Dimethylallyl diphosphate biosynthesis in Anditalea andensis

Class: Isoprenoid biosynthesis. Proteins placed by automatic annotation (unreviewed entries).

Sub-pathway: dimethylallyl diphosphate from (2E)-4-hydroxy-3-methylbutenyl diphosphate
Step 1 of 1: 4-hydroxy-3-methylbut-2-enyl diphosphate reductase (EC 1.17.7.4). Genes: ispH (EL17_14220, A0A074LG64)
  dimethylallyl diphosphate + 2 oxidized [2Fe-2S]-[ferredoxin] + H2O = (2E)-4-hydroxy-3-methylbut-2-enyl diphosphate + 2 reduced [2Fe-2S]-[ferredoxin] + 2 H(+) [RHEA:24825]
  isopentenyl diphosphate + 2 oxidized [2Fe-2S]-[ferredoxin] + H2O = (2E)-4-hydroxy-3-methylbut-2-enyl diphosphate + 2 reduced [2Fe-2S]-[ferredoxin] + 2 H(+) [RHEA:24488]
